RNA processing > pre-mRNA splicing > U2-type-intron-specific major spliceosome > U1 small nuclear ribonucleoprotein particle (snRNP)
Aegilops tauschii, MapMan bin assignment (PLAZA 5.0)

Identifier: 16.2.1.1
Parent bin: RNA processing > pre-mRNA splicing > U2-type-intron-specific major spliceosome
Child terms with annotated genes: RNA processing > pre-mRNA splicing > U2-type-intron-specific major spliceosome > U1 small nuclear ribonucleoprotein particle (snRNP) > protein factor (U1-70K) (2); RNA processing > pre-mRNA splicing > U2-type-intron-specific major spliceosome > U1 small nuclear ribonucleoprotein particle (snRNP) > protein factor (U1A) (1); RNA processing > pre-mRNA splicing > U2-type-intron-specific major spliceosome > U1 small nuclear ribonucleoprotein particle (snRNP) > protein factor (U1C) (1); RNA processing > pre-mRNA splicing > U2-type-intron-specific major spliceosome > U1 small nuclear ribonucleoprotein particle (snRNP) > pre-mRNA splicing regulator (DDX5) (2); RNA processing > pre-mRNA splicing > U2-type-intron-specific major spliceosome > U1 small nuclear ribonucleoprotein particle (snRNP) > accessory protein activities (9)

RNA processing > pre-mRNA splicing > U2-type-intron-specific major spliceosome > U1 small nuclear ribonucleoprotein particle (snRNP) > protein factor (U1-70K) (2):
AET1Gv20321400, AET1Gv20426400

RNA processing > pre-mRNA splicing > U2-type-intron-specific major spliceosome > U1 small nuclear ribonucleoprotein particle (snRNP) > protein factor (U1A) (1):
AET1Gv20251900

RNA processing > pre-mRNA splicing > U2-type-intron-specific major spliceosome > U1 small nuclear ribonucleoprotein particle (snRNP) > protein factor (U1C) (1):
- AET6Gv20503900

RNA processing > pre-mRNA splicing > U2-type-intron-specific major spliceosome > U1 small nuclear ribonucleoprotein particle (snRNP) > pre-mRNA splicing regulator (DDX5) (2):
AET3Gv20228100 AET3Gv20930900

RNA processing > pre-mRNA splicing > U2-type-intron-specific major spliceosome > U1 small nuclear ribonucleoprotein particle (snRNP) > accessory protein activities (9):
- AET2Gv20798000
- AET6Gv20067100
- AET5Gv21242800
- AET6Gv20075800
- AET5Gv21176800
- AET1Gv20412800
- AET7Gv20697000
- AET2Gv20469600
- AET6Gv20574000
